Oxidative phosphorylation in Roseateles chitinivorans

Class: Energy metabolism. Proteins placed by automatic annotation (unreviewed entries).

Member: cytochrome-c oxidase (EC 7.1.1.9). Genes: ccoN (CS062_13090, A0A2G9C8C6), ctaD (CS062_00830, A0A2G9CF95)
  4 Fe(II)-[cytochrome c] + O2 + 8 H(+)(in) = 4 Fe(III)-[cytochrome c] + 2 H2O + 4 H(+)(out) [RHEA:11436]
Other members. Genes: ccoP (CS062_13105, A0A2G9C8N3)
